# Flagellar assembly - Macrococcus bovicus
KEGG pathway mboc02040
Organism: Macrococcus bovicus (Prokaryotes > Bacteria > Bacilli > Macrococcus)
Projected from a reference pathway through KEGG orthologs, so not all of it need apply to this organism.
Only part of this genome's gene assignments is listed here.
Class: Cellular Processes > Cell motility

[Genes]
  QSV55_07975: amino acid ABC transporter substrate-binding protein [K02424]
  rpoD (QSV55_06590): RNA polymerase primary sigma factor [K03086]
